Quorum sensing - Mycoplasmopsis fermentans M64
KEGG pathway mfm02024
Organism: Mycoplasmopsis fermentans M64 (Prokaryotes > Bacteria > Mycoplasmatota > Mycoplasmopsis)
The steps and any description are KEGG's general ones. This genome's genes are matched to them by orthology.
Class: Cellular Processes > Cellular community - prokaryotes

Quorum sensing (QS) is a regulatory system that allows bacteria to share information about cell density and adjust gene expression accordingly. All QS bacteria produce and release chemical signal molecules called autoinducers (AIs) that increase in concentration as a function of cell density. The most commonly studied AIs belong to one of the following three categories: acylated homoserine lactones, also referred to as AI-1, used by Gram-negative bacteria; peptide signals, used by Gram-positive bacteria; and AI-2, used by both Gram-negative and Gram-positive bacteria. QS can be divided into at least 4 steps: production of AIs by the bacterial cell; release of AIs, either actively or passively, into the surrounding environment; recognition of AIs by specific receptors; and leading to changes in gene regulation once they exceed a threshold concentration. The processes controlled by QS include virulence, competence, conjugation, antibiotic production, motility, sporulation, and biofilm formation.

## Genes
* oppA (MfeM64YM_0214): Oligopeptide ABC transporter, substrate-bindingprotein (OppA), predicted lipoprotein [K15580]
* oppB-2 (MfeM64YM_0282): Oligopeptide ABC transporter permease protein [K15581]
* oppB-1 (MfeM64YM_0215): Oligopeptide ABC transporter, permease protein(OppB) [K15581]
* oppB-3 (MfeM64YM_0749): Oligopeptide ABC transporter permease protein [K15581]
* oppC-2 (MfeM64YM_0283): Oligopeptide ABC transporter permease protein [K15582]
* oppC-1 (MfeM64YM_0216): Oligopeptide ABC transporter, permease protein(OppC) [K15582]
* oppC2 (MfeM64YM_0748): Oligopeptide transport system permease protein [K15582]
* oppD-2 (MfeM64YM_0284): Oligopeptide ABC transporter ATP-binding protein [K15583]
* oppD-1 (MfeM64YM_0217): Oligopeptide ABC transporter, ATP-binding protein (OppD) [K15583]
* oppF-2 (MfeM64YM_0285): Oligopeptide ABC transporter ATP-binding protein [K10823]
* oppF-3 (MfeM64YM_0325): Oligopeptide ABC transporter ATP-binding protein [K10823]
* oppF-1 (MfeM64YM_0218): Putative Oligopeptide ABC transporter, ATP-binding protein (OppF) [K10823]
* MfeM64YM_0996: Conserved Hypothetical Protein [K03217]
* secD (MfeM64YM_0320): Protein-export membrane protein [K12257]
* MfeM64YM_0958: Conserved Hypothetical Protein [K03073]
* MfeM64YM_0901: Hypothetical Protein [K03075]
* secY (MfeM64YM_0742): Preprotein translocase SecY subunit [K03076]
* MfeM64YM_0610: Hypothetical Protein [K03210]
* secA (MfeM64YM_0296): Protein translocase subunit SecA [K03070; EC 7.4.2.8]
* ftsY (MfeM64YM_0058): Cell division protein FtsY [K03110]
* ffh (MfeM64YM_0263): Signal recognition particle protein [K03106; EC 3.6.5.4]
